# Ccl12
Organism: Rattus norvegicus

Receptors in cell-cell communication lists:
1. Ackr2 (Atypical chemokine receptor 2): listed by ConnectomeDB2025; inferred from the human pair; PMID 9405404
2. Ackr4: listed by ConnectomeDB2025; inferred from the human pair; PMID 10734104
3. Ccr10: listed by ConnectomeDB2025; inferred from the human pair; PMID 9364936
4. Ccr1l1: listed by ConnectomeDB2025; inferred from the human pair; PMID 7679328
5. Ccr2 (C-C chemokine receptor type 2): listed by ConnectomeDB2025; inferred from the human pair; PMID 10529171, 10770925, 12554737, 15207250, 9287323, 16543609
6. Ccr3 (C-C chemokine receptor type 3): listed by ConnectomeDB2025; inferred from the human pair; PMID 15207250
7. Ccr4: listed by ConnectomeDB2025; inferred from the human pair; PMID 16421945
8. Ccr5 (C-C chemokine receptor type 5): listed by ConnectomeDB2025; inferred from the human pair; PMID 10477718